19 > 3 > 2 > 2 > 1
Solanum tuberosum, MapMan bin assignment (Mercator4 v7, UniTato)

Identifier: 19.3.2.2.1
Parent bin: 19 > 3 > 2 > 2

Genes assigned to this bin (18):
Soltu.DM.04G010370, Soltu.DM.04G025870, Soltu.DM.07G000730, Soltu.DM.01G026700, Soltu.DM.01G009300, Soltu.DM.01G009310, Soltu.DM.01G026670, Soltu.DM.02G018100, Soltu.DM.02G001540, Soltu.DM.01G044100, Soltu.DM.01G026690, Soltu.DM.02G030930, Soltu.DM.03G032620, Soltu.DM.07G001080, Soltu.DM.01G026680, Soltu.DM.01G026660, Soltu.DM.06G024820, Soltu.DM.12G001800
